Organism: Salsuginibacillus halophilus. Proteins placed by automatic annotation (unreviewed entries).

Sub-pathway: NH(3) and pyruvate from L-alanine
Step 1 of 1: alanine dehydrogenase (EC 1.4.1.1). Genes: B0H94_108188 (A0A2P8HEF6)
  L-alanine + NAD(+) + H2O = pyruvate + NH4(+) + NADH + H(+) [RHEA:18405]

Pathway: L-alanine degradation via dehydrogenase pathway (amino-acid degradation) in Salsuginibacillus halophilus.
